Taurine and hypotaurine metabolism - Corynebacterium jeikeium
KEGG pathway cjk00430
Organism: Corynebacterium jeikeium (Prokaryotes > Bacteria > Actinomycetota > Corynebacterium)
The steps and any description are KEGG's general ones. This genome's genes are matched to them by orthology.
Class: Metabolism > Metabolism of other amino acids

Phosphate acetyltransferase-acetate kinase pathway, acetyl-CoA => acetate (module M00579, complete in this genome):
1. Acetyl-CoA <=> Acetyl phosphate. Acetyl-CoA + Orthophosphate <=> CoA + Acetyl phosphate (R00230, EC 2.3.1.8). Catalysed by phosphate acetyltransferase: pta (jk0250).
2. Acetyl phosphate <=> Acetate. ATP + Acetate <=> ADP + Acetyl phosphate (R00315, EC 2.7.2.1). Catalysed by acetate kinase: ack (jk0251).

Further reactions:
* 2-Oxoglutarate + Taurine => L-Glutamate + Sulfoacetaldehyde. Taurine + 2-Oxoglutarate <=> Sulfoacetaldehyde + L-Glutamate (R01684, EC 2.6.1.55). Catalysed by taurine---2-oxoglutarate transaminase: jk0590.

Modules complete in this genome:
* Phosphate acetyltransferase-acetate kinase pathway, acetyl-CoA => acetate (M00579)
